Pathway: Pantothenate and CoA biosynthesis - Pelagovum pacificum
KEGG pathway ppaf00770
Organism: Pelagovum pacificum (Prokaryotes > Bacteria > Alphaproteobacteria > Pelagovum)
The steps and any description are KEGG's general ones. This genome's genes are matched to them by orthology.
Class: Metabolism > Metabolism of cofactors and vitamins

Coenzyme A biosynthesis, pantothenate => CoA (module M00120, complete in this genome):
Step 1: Pantothenate => D-4'-Phosphopantothenate. ATP + Pantothenate <=> ADP + D-4'-Phosphopantothenate (R03018, EC 2.7.1.33). Catalysed by type III pantothenate kinase: I8N54_06415.
Step 2: D-4'-Phosphopantothenate => (R)-4'-Phosphopantothenoyl-L-cysteine. CTP + D-4'-Phosphopantothenate + L-Cysteine <=> CMP + Diphosphate + (R)-4'-Phosphopantothenoyl-L-cysteine (R04231, EC 6.3.2.5). Catalysed by phosphopantothenoylcysteine decarboxylase / phosphopantothenate---cysteine ligase: coaBC (I8N54_15280).
Step 3: (R)-4'-Phosphopantothenoyl-L-cysteine => Pantetheine 4'-phosphate. (R)-4'-Phosphopantothenoyl-L-cysteine <=> Pantetheine 4'-phosphate + CO2 (R03269, EC 4.1.1.36). Catalysed by phosphopantothenoylcysteine decarboxylase / phosphopantothenate---cysteine ligase: coaBC.
Step 4: Pantetheine 4'-phosphate <=> Dephospho-CoA. ATP + Pantetheine 4'-phosphate <=> Diphosphate + Dephospho-CoA (R03035, EC 2.7.7.3). Catalysed by pantetheine-phosphate adenylyltransferase: coaD (I8N54_07985).
Step 5: Dephospho-CoA => CoA. ATP + Dephospho-CoA <=> ADP + CoA (R00130, EC 2.7.1.24). Catalysed by dephospho-CoA kinase: I8N54_18705.

Pyrimidine degradation, uracil => beta-alanine, thymine => 3-aminoisobutanoate (module M00046, complete in this genome):
Step 1: Uracil <=> 5,6-Dihydrouracil. 5,6-Dihydrouracil + NAD+ <=> Uracil + NADH + H+ (R00977, EC 1.3.1.1). Catalysed by dihydropyrimidine dehydrogenase (NAD+) subunit PreT: I8N54_18850; dihydropyrimidine dehydrogenase (NAD+) subunit PreA: preA (I8N54_18860).
Step 2: 5,6-Dihydrouracil => 3-Ureidopropionate. 5,6-Dihydrouracil + H2O <=> 3-Ureidopropionate (R02269, EC 3.5.2.2). Catalysed by dihydropyrimidinase: hydA (I8N54_18905).
Step 3: 3-Ureidopropionate => beta-Alanine. 3-Ureidopropionate + H2O <=> beta-Alanine + CO2 + Ammonia (R00905, EC 3.5.1.6). Catalysed by beta-ureidopropionase / N-carbamoyl-L-amino-acid hydrolase: I8N54_00800, I8N54_18920.
Step 4: New starting compound: Thymine => (R)-5,6-Dihydrothymine. (R)-5,6-Dihydrothymine + NAD+ <=> Thymine + NADH + H+ (R11026, EC 1.3.1.1). Catalysed by dihydropyrimidine dehydrogenase (NAD+) subunit PreT: I8N54_18850; dihydropyrimidine dehydrogenase (NAD+) subunit PreA: preA.
Step 5: (R)-5,6-Dihydrothymine => (R)-3-Ureidoisobutyrate. (R)-5,6-Dihydrothymine + H2O <=> (R)-3-Ureidoisobutyrate (R03055, EC 3.5.2.2). Catalysed by dihydropyrimidinase: hydA.
Step 6: (R)-3-Ureidoisobutyrate => (R)-3-Amino-2-methylpropanoate. (R)-3-Ureidoisobutyrate + H2O <=> (R)-3-Amino-2-methylpropanoate + CO2 + Ammonia (R04666, EC 3.5.1.6). Catalysed by beta-ureidopropionase / N-carbamoyl-L-amino-acid hydrolase: I8N54_00800, I8N54_18920.

Pantothenate biosynthesis, valine/L-aspartate => pantothenate (module M00119, partly present):
Step 1: L-Valine <=> 3-Methyl-2-oxobutanoic acid. L-Valine + 2-Oxoglutarate <=> 3-Methyl-2-oxobutanoic acid + L-Glutamate (R01214, EC 2.6.1.42). Catalysed by branched-chain amino acid aminotransferase: I8N54_00105, I8N54_03880, I8N54_16720.
Step 2: 3-Methyl-2-oxobutanoic acid => 2-Dehydropantoate. 5,10-Methylenetetrahydrofolate + 3-Methyl-2-oxobutanoic acid + H2O <=> Tetrahydrofolate + 2-Dehydropantoate (R01226, EC 2.1.2.11). Catalysed by 3-methyl-2-oxobutanoate hydroxymethyltransferase: panB (I8N54_15210).
Step 3: 2-Dehydropantoate <=> (R)-Pantoate. (R)-Pantoate + NADP+ <=> 2-Dehydropantoate + NADPH + H+ (R02472, EC 1.1.1.169). Catalysed by 2-dehydropantoate 2-reductase: I8N54_12375.
Step 4: New starting compound: L-Aspartate => beta-Alanine. Reaction R00489. No gene is listed for this step.
Step 5: (R)-Pantoate + beta-Alanine => Pantothenate. ATP + (R)-Pantoate + beta-Alanine <=> AMP + Diphosphate + Pantothenate (R02473, EC 6.3.2.1). Catalysed by pantoate--beta-alanine ligase: I8N54_15205.

Further reactions:
- 3-Aminopropanal => beta-Alanine. 3-Aminopropanal + NAD+ + H2O <=> beta-Alanine + NADH + H+ (R00904, EC 1.2.1.3). Catalysed by aldehyde dehydrogenase (NAD+): I8N54_15535.
- Pantetheine 4'-phosphate <=> Dephospho-CoA. Dephospho-CoA + H2O <=> Pantetheine 4'-phosphate + AMP (R03036, EC 3.6.1.9). Catalysed by nucleoside triphosphate diphosphatase: mazG (I8N54_07905).
- CoA + Apo-[acyl-carrier protein] => Acyl-carrier protein + Adenosine 3',5'-bisphosphate. CoA + Apo-[acyl-carrier protein] <=> Adenosine 3',5'-bisphosphate + Acyl-carrier protein (R01625, EC 2.7.8.7). Catalysed by holo-[acyl-carrier protein] synthase: I8N54_01465.
- Pyruvate => (S)-2-Acetolactate. (S)-2-Acetolactate + CO2 <=> 2 Pyruvate (R00226, EC 2.2.1.6). Catalysed by acetolactate synthase I/II/III large subunit: I8N54_00890, I8N54_07510; acetolactate synthase I/III small subunit: ilvN (I8N54_07495).
- (S)-2-Acetolactate => (R)-2,3-Dihydroxy-3-methylbutanoate. (R)-2,3-Dihydroxy-3-methylbutanoate + NADP+ <=> (S)-2-Acetolactate + NADPH + H+ (R04439, EC 1.1.1.86). Catalysed by ketol-acid reductoisomerase: ilvC (I8N54_14870).
- (R)-2,3-Dihydroxy-3-methylbutanoate => 3-Methyl-2-oxobutanoic acid. (R)-2,3-Dihydroxy-3-methylbutanoate <=> 3-Methyl-2-oxobutanoic acid + H2O (R04441, EC 4.2.1.9). Catalysed by dihydroxy-acid dehydratase: ilvD (I8N54_17905).
- Pantetheine => Pantetheine 4'-phosphate. ATP + Pantetheine <=> ADP + Pantetheine 4'-phosphate (R02971, EC 2.7.1.33). Catalysed by type III pantothenate kinase: I8N54_06415.
- N-((R)-Pantothenoyl)-L-cysteine => (R)-4'-Phosphopantothenoyl-L-cysteine. ATP + N-((R)-Pantothenoyl)-L-cysteine <=> ADP + (R)-4'-Phosphopantothenoyl-L-cysteine (R04391, EC 2.7.1.33). Catalysed by type III pantothenate kinase: I8N54_06415.

Modules complete in this genome:
- Valine/isoleucine biosynthesis, pyruvate => valine / 2-oxobutanoate => isoleucine (M00019)
- Pyrimidine degradation, uracil => beta-alanine, thymine => 3-aminoisobutanoate (M00046)
- Coenzyme A biosynthesis, pantothenate => CoA (M00120)
